EMBL GEMs Planktotalea frisia SH6 1: Fatty acid activation
Organism: Planktotalea frisia SH6 1
3 reactions and 6 genes.
The model file names no subsystems; reactions are grouped by the subsystem or pathway that their identifiers have in BiGG, VMH, KEGG or MetaCyc, so a group may be only a fragment of its pathway.

1. Fatty acid  CoA ligase  hexadecanoate, EC 6.2.1.3
   ATP + CoA + Hexadecanoate (n-C16:0) -> AMP + Palmitoyl-CoA (n-C16:0CoA) + Diphosphate  (cytosol)
   Genes: PFRI_RS01410 [WP_072628980_1] or PFRI_RS08830 [WP_072630341_1] or WP_072630701.1 or PFRI_RS13550 [WP_072631244_1] or PFRI_RS14130 [WP_072631356_1] or PFRI_RS20730 [WP_072632599_1]

2. Fatty acid  CoA ligase  hexadecenoate
   ATP + CoA + Hexadecenoate (n-C16:1) -> AMP + Hexadecenoyl-CoA (n-C16:1CoA) + Diphosphate  (cytosol)
   Genes: PFRI_RS01410 [WP_072628980_1] or PFRI_RS14130 [WP_072631356_1] or PFRI_RS20730 [WP_072632599_1]

3. Fatty acid  CoA ligase  octadecenoate
   ATP + CoA + Octadecenoate (n-C18:1) -> AMP + Octadecenoyl-CoA (n-C18:1CoA) + Diphosphate  (cytosol)
   Genes: PFRI_RS01410 [WP_072628980_1] or PFRI_RS14130 [WP_072631356_1] or PFRI_RS20730 [WP_072632599_1]

Genes: PFRI_RS01410, PFRI_RS08830, WP_072630701.1, PFRI_RS13550, PFRI_RS14130, PFRI_RS20730